# Pentose phosphate pathway - Microterricola viridarii
KEGG pathway mvd00030
Organism: Microterricola viridarii (Prokaryotes > Bacteria > Actinomycetota > Microterricola)
Derived from the reference map by orthology, which does not show that the pathway is active here.
Class: Metabolism > Carbohydrate metabolism

[Pentose phosphate pathway (Pentose phosphate cycle) (module M00004, complete in this genome)]
1) beta-D-Glucose 6-phosphate => D-Glucono-1,5-lactone 6-phosphate. beta-D-Glucose 6-phosphate + NADP+ <=> D-Glucono-1,5-lactone 6-phosphate + NADPH + H+ (R02736, EC 1.1.1.363, 1.1.1.49). Catalysed by glucose-6-phosphate 1-dehydrogenase: AWU67_03440, AWU67_05525. Alternatively: beta-D-Glucose 6-phosphate + NAD+ <=> D-Glucono-1,5-lactone 6-phosphate + NADH + H+ (R10907, EC 1.1.1.363). Catalysed by glucose-6-phosphate 1-dehydrogenase: AWU67_03440, AWU67_05525.
2) D-Glucono-1,5-lactone 6-phosphate => 6-Phospho-D-gluconate. D-Glucono-1,5-lactone 6-phosphate + H2O <=> 6-Phospho-D-gluconate (R02035, EC 3.1.1.31). Catalysed by 6-phosphogluconolactonase: AWU67_05515.
3) 6-Phospho-D-gluconate => D-Ribulose 5-phosphate. 6-Phospho-D-gluconate + NADP+ <=> D-Ribulose 5-phosphate + CO2 + NADPH + H+ (R01528, EC 1.1.1.44). Catalysed by 6-phosphogluconate dehydrogenase: AWU67_09805, AWU67_14530. Alternatively: 6-Phospho-D-gluconate + NAD+ <=> D-Ribulose 5-phosphate + CO2 + NADH + H+ (R10221, EC 1.1.1.343). Catalysed by 6-phosphogluconate dehydrogenase: AWU67_09805, AWU67_14530.
4) D-Ribulose 5-phosphate <=> D-Xylulose 5-phosphate (R01529, EC 5.1.3.1). Catalysed by ribulose-phosphate 3-epimerase: AWU67_05310.
5) From the product of step 3: D-Ribulose 5-phosphate <=> D-Ribose 5-phosphate. D-Ribose 5-phosphate <=> D-Ribulose 5-phosphate (R01056, EC 5.3.1.6). Catalysed by ribose 5-phosphate isomerase B: AWU67_04770.
6) D-Ribose 5-phosphate + D-Xylulose 5-phosphate <=> Sedoheptulose 7-phosphate + D-Glyceraldehyde 3-phosphate. Sedoheptulose 7-phosphate + D-Glyceraldehyde 3-phosphate <=> D-Ribose 5-phosphate + D-Xylulose 5-phosphate (R01641, EC 2.2.1.1). Catalysed by transketolase: AWU67_05540.
7) Sedoheptulose 7-phosphate + D-Glyceraldehyde 3-phosphate <=> D-Erythrose 4-phosphate + D-Fructose 6-phosphate (R08575, EC 2.2.1.2). Catalysed by transaldolase: AWU67_05535.
8) D-Erythrose 4-phosphate + D-Xylulose 5-phosphate <=> D-Fructose 6-phosphate + D-Glyceraldehyde 3-phosphate. D-Fructose 6-phosphate + D-Glyceraldehyde 3-phosphate <=> D-Erythrose 4-phosphate + D-Xylulose 5-phosphate (R01067, EC 2.2.1.1). Catalysed by transketolase: AWU67_05540.
9) D-Fructose 6-phosphate <=> alpha-D-Glucose 6-phosphate. alpha-D-Glucose 6-phosphate <=> D-Fructose 6-phosphate (R13199, EC 5.3.1.9). Catalysed by glucose-6-phosphate isomerase: AWU67_05530.
10) alpha-D-Glucose 6-phosphate <=> beta-D-Glucose 6-phosphate (R02739, EC 5.3.1.9). Catalysed by glucose-6-phosphate isomerase: AWU67_05530.

[Formaldehyde assimilation, ribulose monophosphate pathway (module M00345, partly present)]
1) D-Ribulose 5-phosphate + Formaldehyde <=> D-arabino-Hex-3-ulose 6-phosphate. Reaction R05338. No gene is listed for this step.
2) D-arabino-Hex-3-ulose 6-phosphate <=> D-Fructose 6-phosphate. Reaction R05339. No gene is listed for this step.
3) D-Fructose 6-phosphate => D-Fructose 1,6-bisphosphate. ATP + D-Fructose 6-phosphate <=> ADP + D-Fructose 1,6-bisphosphate (R00756, EC 2.7.1.11). Catalysed by ATP-dependent phosphofructokinase / diphosphate-dependent phosphofructokinase: AWU67_03735.
4) D-Fructose 1,6-bisphosphate <=> D-Glyceraldehyde 3-phosphate. D-Fructose 1,6-bisphosphate <=> Glycerone phosphate + D-Glyceraldehyde 3-phosphate (R01068, EC 4.1.2.13). Catalysed by fructose-bisphosphate aldolase, class II: AWU67_01540, AWU67_09475.

[Further reactions]
  2-Dehydro-3-deoxy-6-phospho-D-gluconate <=> D-Glyceraldehyde 3-phosphate + Pyruvate (R05605, EC 4.1.2.14). Catalysed by 2-dehydro-3-deoxyphosphogluconate aldolase / (4S)-4-hydroxy-2-oxoglutarate aldolase: AWU67_16290.
  D-Ribose 5-phosphate <=> 5-Phospho-alpha-D-ribose 1-diphosphate. ATP + D-Ribose 5-phosphate <=> AMP + 5-Phospho-alpha-D-ribose 1-diphosphate (R01049, EC 2.7.6.1). Catalysed by ribose-phosphate pyrophosphokinase: AWU67_09860.
  D-Xylulose 5-phosphate => D-Glyceraldehyde 3-phosphate. D-Xylulose 5-phosphate + Orthophosphate <=> Acetyl phosphate + D-Glyceraldehyde 3-phosphate + H2O (R01621, EC 4.1.2.9). Catalysed by xylulose-5-phosphate/fructose-6-phosphate phosphoketolase: AWU67_03130.
  D-Fructose 6-phosphate <=> D-Fructose 1,6-bisphosphate. Diphosphate + D-Fructose 6-phosphate <=> Orthophosphate + D-Fructose 1,6-bisphosphate (R00764, EC 2.7.1.90). Catalysed by ATP-dependent phosphofructokinase / diphosphate-dependent phosphofructokinase: AWU67_03735.
  D-Fructose 1,6-bisphosphate => D-Fructose 6-phosphate. D-Fructose 1,6-bisphosphate + H2O <=> D-Fructose 6-phosphate + Orthophosphate (R00762, EC 3.1.3.11). Catalysed by fructose-1,6-bisphosphatase II: glpX (AWU67_09470), AWU67_10075.
  alpha-D-Glucose 6-phosphate <=> beta-D-Fructose 6-phosphate (R02740, EC 5.3.1.9). Catalysed by glucose-6-phosphate isomerase: AWU67_05530.
  D-Gluconic acid => 6-Phospho-D-gluconate. ATP + D-Gluconic acid <=> ADP + 6-Phospho-D-gluconate (R01737, EC 2.7.1.12). Catalysed by gluconokinase: AWU67_09800, AWU67_15550.
  D-Ribose <=> D-Ribose 5-phosphate. ATP + D-Ribose <=> ADP + D-Ribose 5-phosphate (R01051, EC 2.7.1.15). Catalysed by ribokinase: AWU67_15190, AWU67_16130.
  alpha-D-Ribose 1-phosphate <=> D-Ribose 5-phosphate (R01057, EC 5.4.2.2). Catalysed by phosphoglucomutase: AWU67_13750.
  2-Deoxy-D-ribose 5-phosphate <=> D-Glyceraldehyde 3-phosphate. 2-Deoxy-D-ribose 5-phosphate <=> D-Glyceraldehyde 3-phosphate + Acetaldehyde (R01066, EC 4.1.2.4). Catalysed by deoxyribose-phosphate aldolase: AWU67_03685.
  Deoxyribose <=> 2-Deoxy-D-ribose 5-phosphate. 2-Deoxy-D-ribose 5-phosphate + ADP <=> Deoxyribose + ATP (R02750, EC 2.7.1.15). Catalysed by ribokinase: AWU67_15190, AWU67_16130.

[Modules complete in this genome]
  Pentose phosphate pathway (Pentose phosphate cycle) (M00004)
  PRPP biosynthesis, ribose-5P => PRPP (M00005)
  Pentose phosphate pathway, oxidative phase, glucose-6P => ribulose-5P (M00006)
  Pentose phosphate pathway, non-oxidative phase, fructose-6P => ribose-5P (M00007)
